Organism: Daucus carota
Source: PlantRegMap
Method: promoter scan with the factor's binding motif, no further support

Genes with the motif in their promoter (502):
DCAR_025784, DCAR_013913, DCAR_003526, DCAR_024180, DCAR_025783, DCAR_010097, DCAR_016374, DCAR_010392, DCAR_000798, DCAR_006405, DCAR_008236, DCAR_028640, DCAR_006296, DCAR_009079, DCAR_019858, DCAR_003875, DCAR_030886, DCAR_004347, DCAR_015124, DCAR_004833, DCAR_025035, DCAR_016603, DCAR_014416, DCAR_016872, DCAR_017810,
DCAR_007922, DCAR_031730, DCAR_010359, DCAR_017251, DCAR_002962, DCAR_020645, DCAR_005830, DCAR_021618, DCAR_017093, DCAR_005303, DCAR_032390, DCAR_007146, DCAR_010659, DCAR_014540, DCAR_004584, DCAR_011142, DCAR_029148, DCAR_016810, DCAR_017519, DCAR_027604, DCAR_006293, DCAR_023484, DCAR_010285, DCAR_011380, DCAR_027781,
DCAR_006531, DCAR_029583, DCAR_007286, DCAR_018554, DCAR_016992, DCAR_016399, DCAR_018974, DCAR_023491, DCAR_017014, DCAR_028623, DCAR_023746, DCAR_018121, DCAR_017161, DCAR_026729, DCAR_006621, DCAR_016362, DCAR_018831, DCAR_019737, DCAR_008759, DCAR_029926, DCAR_019098, DCAR_024179, DCAR_021651, DCAR_011099, DCAR_021868,
DCAR_007237, DCAR_007360, DCAR_013401, DCAR_020780, DCAR_013077, DCAR_012731, DCAR_001279, DCAR_021021, DCAR_021882, DCAR_018265, DCAR_008505, DCAR_012846, DCAR_006945, DCAR_013347, DCAR_019732, DCAR_027813, DCAR_030114, DCAR_017489, DCAR_008823, DCAR_005747, DCAR_010642, DCAR_025010, DCAR_030459, DCAR_023671, DCAR_022344,
DCAR_005455, DCAR_020035, DCAR_022852, DCAR_026532, DCAR_001055, DCAR_031592, DCAR_004427, DCAR_020559, DCAR_025198, DCAR_019145, DCAR_032371, DCAR_014844, DCAR_014128, DCAR_022338, DCAR_013522, DCAR_030892, DCAR_012201, DCAR_017490, DCAR_024969, DCAR_018624, DCAR_011651, DCAR_024838, DCAR_020747, DCAR_010804, DCAR_010111,
DCAR_010317, DCAR_025417, DCAR_012934, DCAR_008703, DCAR_017822, DCAR_016398, DCAR_017006, DCAR_026227, DCAR_004678, DCAR_026699, DCAR_026742, DCAR_002444, DCAR_032148, DCAR_031992, DCAR_020788, DCAR_021127, DCAR_022812, DCAR_020822, DCAR_012422, DCAR_018835, DCAR_007475, DCAR_032466, DCAR_018586, DCAR_029248, DCAR_014865,
DCAR_026033, DCAR_001031, DCAR_016173, DCAR_022452, DCAR_019915, DCAR_030725, DCAR_004125, DCAR_029678, DCAR_029128, DCAR_011360, DCAR_004393, DCAR_027649, DCAR_025302, DCAR_001872, DCAR_002086, DCAR_021866, DCAR_020549, DCAR_020404, DCAR_011991, DCAR_008924, DCAR_015052, DCAR_023033, DCAR_006849, DCAR_025344, DCAR_003134,
DCAR_005286, DCAR_014984, DCAR_008970, DCAR_023563, DCAR_015150, DCAR_024505, DCAR_025767, DCAR_002881, DCAR_001650, DCAR_013752, DCAR_001710, DCAR_026424, DCAR_028955, DCAR_022539, DCAR_017940, DCAR_000607, DCAR_026247, DCAR_001610, DCAR_015762, DCAR_016295, DCAR_029899, DCAR_007247, DCAR_006040, DCAR_026419, DCAR_030244,
DCAR_018531, DCAR_032104, DCAR_002346, DCAR_023785, DCAR_025378, DCAR_013795, DCAR_007675, DCAR_024698, DCAR_022623, DCAR_029133, DCAR_012388, DCAR_029961, DCAR_012018, DCAR_019707, DCAR_020999, DCAR_020025, DCAR_002435, DCAR_008386, DCAR_016395, DCAR_012937, DCAR_010178, DCAR_024174, DCAR_007374, DCAR_031218, DCAR_027212,
DCAR_001116, DCAR_022132, DCAR_021931, DCAR_003422, DCAR_010852, DCAR_002957, DCAR_008906, DCAR_016592, DCAR_002350, DCAR_032089, DCAR_000323, DCAR_016095, DCAR_005741, DCAR_028046, DCAR_004400, DCAR_031494, DCAR_022920, DCAR_012820, DCAR_005362, DCAR_004765, DCAR_014439, DCAR_019087, DCAR_008314, DCAR_014066, DCAR_001332,
DCAR_028430, DCAR_017200, DCAR_000506, DCAR_018785, DCAR_011849, DCAR_022349, DCAR_032004, DCAR_006569, DCAR_019557, DCAR_012799, DCAR_023567, DCAR_015126, DCAR_031734, DCAR_017677, DCAR_017829, DCAR_015523, DCAR_022493, DCAR_002380, DCAR_024942, DCAR_004767, DCAR_002139, DCAR_005975, DCAR_009670, DCAR_010269, DCAR_019063,
DCAR_014241, DCAR_025889, DCAR_011914, DCAR_022771, DCAR_010640, DCAR_014614, DCAR_000175, DCAR_031245, DCAR_012059, DCAR_006518, DCAR_020751, DCAR_022981, DCAR_024167, DCAR_023566, DCAR_020334, DCAR_005599, DCAR_004759, DCAR_008415, DCAR_010473, DCAR_013127, DCAR_011074, DCAR_023303, DCAR_008217, DCAR_016918, DCAR_002007,
DCAR_016397, DCAR_019205, DCAR_003158, DCAR_016743, DCAR_022454, DCAR_008216, DCAR_007188, DCAR_022760, DCAR_027935, DCAR_023754, DCAR_022085, DCAR_006497, DCAR_003634, DCAR_030204, DCAR_001545, DCAR_019627, DCAR_000624, DCAR_027565, DCAR_021576, DCAR_024374, DCAR_015066, DCAR_031073, DCAR_023807, DCAR_021108, DCAR_026329,
DCAR_012416, DCAR_031374, DCAR_016099, DCAR_022018, DCAR_004931, DCAR_010018, DCAR_012066, DCAR_014245, DCAR_012418, DCAR_003709, DCAR_016560, DCAR_011983, DCAR_021316, DCAR_023565, DCAR_012491, DCAR_016574, DCAR_005502, DCAR_023223, DCAR_001804, DCAR_007605, DCAR_028720, DCAR_021400, DCAR_002140, DCAR_006420, DCAR_031862,
DCAR_028326, DCAR_018677, DCAR_030067, DCAR_012327, DCAR_008363, DCAR_015786, DCAR_031871, DCAR_014422, DCAR_021416, DCAR_028639, DCAR_006136, DCAR_009440, DCAR_031314, DCAR_010838, DCAR_002220, DCAR_017332, DCAR_015527, DCAR_010807, DCAR_024979, DCAR_016396, DCAR_025685, DCAR_020836, DCAR_007271, DCAR_023460, DCAR_013675,
DCAR_008890, DCAR_032249, DCAR_030203, DCAR_028109, DCAR_029616, DCAR_002359, DCAR_019071, DCAR_004493, DCAR_000558, DCAR_023284, DCAR_017758, DCAR_002550, DCAR_021578, DCAR_025467, DCAR_017058, DCAR_022351, DCAR_016821, DCAR_000623, DCAR_027228, DCAR_024049, DCAR_025295, DCAR_010860, DCAR_012681, DCAR_016282, DCAR_025218,
DCAR_008500, DCAR_002731, DCAR_006662, DCAR_022628, DCAR_001496, DCAR_021704, DCAR_013891, DCAR_020924, DCAR_008376, DCAR_001653, DCAR_015787, DCAR_006591, DCAR_031597, DCAR_003064, DCAR_017867, DCAR_015560, DCAR_027428, DCAR_009631, DCAR_017563, DCAR_019821, DCAR_025976, DCAR_030632, DCAR_022811, DCAR_024135, DCAR_005909,
DCAR_027105, DCAR_028030, DCAR_021330, DCAR_000639, DCAR_028143, DCAR_005051, DCAR_031065, DCAR_022276, DCAR_029372, DCAR_030981, DCAR_013602, DCAR_012891, DCAR_017769, DCAR_018341, DCAR_026407, DCAR_005837, DCAR_022764, DCAR_030633, DCAR_012989, DCAR_003436, DCAR_013420, DCAR_029202, DCAR_018649, DCAR_012612, DCAR_028126,
DCAR_002931, DCAR_005495, DCAR_013081, DCAR_008908, DCAR_013230, DCAR_014980, DCAR_021585, DCAR_029421, DCAR_029679, DCAR_007908, DCAR_001666, DCAR_020748, DCAR_001184, DCAR_023135, DCAR_028026, DCAR_013322, DCAR_027933, DCAR_008712, DCAR_009655, DCAR_016358, DCAR_001355, DCAR_026095, DCAR_021768, DCAR_017873, DCAR_016575,
DCAR_020177, DCAR_022429, DCAR_019057, DCAR_018264, DCAR_008214, DCAR_001013, DCAR_002419, DCAR_015018, DCAR_022404, DCAR_021867, DCAR_026232, DCAR_030218, DCAR_019525, DCAR_014047, DCAR_024061, DCAR_004118, DCAR_026125, DCAR_013359, DCAR_018299, DCAR_020189, DCAR_005331, DCAR_022178, DCAR_011842, DCAR_007933, DCAR_027558,
DCAR_020048, DCAR_008708

Regulon: DCAR_012021 targets
